Organism: Prevotella koreensis. Proteins placed by automatic annotation (unreviewed entries).

Sub-pathway: iminoaspartate from L-aspartate (oxidase route)
Step 1 of 1: L-aspartate oxidase (EC 1.4.3.16). Genes: nadB (EHV08_03395, A0A432LIA3)
  L-aspartate + O2 = iminosuccinate + H2O2 [RHEA:25876]

Sub-pathway: quinolinate from iminoaspartate
Step 1 of 1: quinolinate synthase (EC 2.5.1.72). Genes: nadA (EHV08_07415, A0A3S0PCN1)
  iminosuccinate + dihydroxyacetone phosphate = quinolinate + phosphate + 2 H2O + H(+) [RHEA:25888]

Sub-pathway: nicotinate D-ribonucleotide from quinolinate
Step 1 of 1: nicotinate-nucleotide diphosphorylase (carboxylating) (EC 2.4.2.19). Genes: nadC (EHV08_04180, A0A3S0RZD4)
  nicotinate beta-D-ribonucleotide + CO2 + diphosphate = quinolinate + 5-phospho-alpha-D-ribose 1-diphosphate + 2 H(+) [RHEA:12733]

Sub-pathway: deamido-NAD(+) from nicotinate D-ribonucleotide
Step 1 of 1: nicotinate-nucleotide adenylyltransferase (EC 2.7.7.18). Genes: nadD (EHV08_05630, A0A3S0P871)
  nicotinate beta-D-ribonucleotide + ATP + H(+) = deamido-NAD(+) + diphosphate [RHEA:22860]

Sub-pathway: NAD(+) from deamido-NAD(+) (L-Gln route)
Step 1 of 1: NAD(+) synthase (glutamine-hydrolyzing) (EC 6.3.5.1). Genes: nadE (EHV08_00215, A0A3S0R917)
  deamido-NAD(+) + L-glutamine + ATP + H2O = L-glutamate + AMP + diphosphate + NAD(+) + H(+) [RHEA:24384]

Pathway: NAD(+) biosynthesis (cofactor biosynthesis) in Prevotella koreensis.
